One subsystem of EMBL GEMs Treponema phagedenis 4A, a genome-scale metabolic model of Treponema phagedenis 4A: 3 reactions and 4 genes.
The model file names no subsystems; reactions are grouped by the subsystem or pathway that their identifiers have in BiGG, VMH, KEGG or MetaCyc, so a group may be only a fragment of its pathway.

- FMN + H+ + NADPH => NADP+ + Flavin mononucleotide reduced in the cytosol. FMN reductase  NADPH dependent, encoded by FUT79_RS09705 [WP_002700092_1].
- 2 H+ [cytosol] + 0.5 O2 [cytosol] + Menaquinol 7 [cytosol] => H2O [cytosol] + 2 H+ [extracellular space] + Menaquinone 7 [cytosol]. Menaquinol oxidase  71 protons, encoded by FUT79_RS12455 [WP_024753147_1] and WP_024753148.1.
- H+ + NADH + Menaquinone 7 => NAD+ + Menaquinol 7 in the cytosol. NADH dehydrogenase  Menaquinone 7  no proton, encoded by FUT79_RS02790 [WP_024752110_1].

Genes: FUT79_RS12455, WP_024753148.1, FUT79_RS09705, FUT79_RS02790

Subsystem: Membrane bioenergetics